Pathway: Pyruvate metabolism - Jeotgalibaca porci
KEGG pathway jpo00620
Organism: Jeotgalibaca porci (Prokaryotes > Bacteria > Bacilli > Jeotgalibaca)
Genes are placed on KEGG's reference pathway by orthology. The organism may not use every step.
Class: Metabolism > Carbohydrate metabolism

## Pyruvate oxidation, pyruvate => acetyl-CoA (module M00307, complete in this genome)
Step 1: Pyruvate + Thiamin diphosphate => 2-(alpha-Hydroxyethyl)thiamine diphosphate. Pyruvate + Thiamin diphosphate <=> 2-(alpha-Hydroxyethyl)thiamine diphosphate + CO2 (R00014, EC 1.2.4.1). Catalysed by pyruvate dehydrogenase E1 component subunit alpha: pdhA (G7058_02380); pyruvate dehydrogenase E1 component subunit beta: G7058_02375.
Step 2: 2-(alpha-Hydroxyethyl)thiamine diphosphate + Enzyme N6-(lipoyl)lysine <=> [Dihydrolipoyllysine-residue acetyltransferase] S-acetyldihydrolipoyllysine + Thiamin diphosphate (R03270, EC 1.2.4.1). Catalysed by pyruvate dehydrogenase E1 component subunit alpha: pdhA; pyruvate dehydrogenase E1 component subunit beta: G7058_02375.
Step 3: [Dihydrolipoyllysine-residue acetyltransferase] S-acetyldihydrolipoyllysine <=> Acetyl-CoA + Enzyme N6-(dihydrolipoyl)lysine. Acetyl-CoA + Enzyme N6-(dihydrolipoyl)lysine <=> CoA + [Dihydrolipoyllysine-residue acetyltransferase] S-acetyldihydrolipoyllysine (R02569, EC 2.3.1.12). Catalysed by pyruvate dehydrogenase E2 component (dihydrolipoyllysine-residue acetyltransferase): G7058_02370.
* Alternative to steps 1-3: Pyruvate => Acetyl-CoA. Pyruvate + CoA + NAD+ <=> Acetyl-CoA + CO2 + NADH + H+ (R00209, EC 1.2.1.104). Catalysed by pyruvate dehydrogenase E1 component subunit alpha: pdhA; pyruvate dehydrogenase E1 component subunit beta: G7058_02375; dihydrolipoyl dehydrogenase: lpdA (G7058_02365); pyruvate dehydrogenase E2 component (dihydrolipoyllysine-residue acetyltransferase): G7058_02370.
Step 4: Enzyme N6-(dihydrolipoyl)lysine <=> Enzyme N6-(lipoyl)lysine. Enzyme N6-(dihydrolipoyl)lysine + NAD+ <=> Enzyme N6-(lipoyl)lysine + NADH + H+ (R07618, EC 1.8.1.4). Catalysed by dihydrolipoyl dehydrogenase: lpdA.

## Phosphate acetyltransferase-acetate kinase pathway, acetyl-CoA => acetate (module M00579, complete in this genome)
Step 1: Acetyl-CoA <=> Acetyl phosphate. Acetyl-CoA + Orthophosphate <=> CoA + Acetyl phosphate (R00230, EC 2.3.1.8). Catalysed by phosphate acetyltransferase: pta (G7058_09905).
Step 2: Acetyl phosphate <=> Acetate. ATP + Acetate <=> ADP + Acetyl phosphate (R00315, EC 2.7.2.1). Catalysed by acetate kinase: G7058_02540.

## Further reactions
* Pyruvate <=> Phosphoenolpyruvate. ATP + Pyruvate + Orthophosphate <=> AMP + Phosphoenolpyruvate + Diphosphate (R00206, EC 2.7.9.1). Catalysed by pyruvate, orthophosphate dikinase: G7058_01395.
* Phosphoenolpyruvate => Pyruvate. ATP + Pyruvate <=> ADP + Phosphoenolpyruvate (R00200, EC 2.7.1.40). Catalysed by pyruvate kinase: pyk (G7058_11010).
* Pyruvate => Acetyl phosphate. Pyruvate + Orthophosphate + Oxygen <=> Acetyl phosphate + Hydrogen peroxide + CO2 (R00207, EC 1.2.3.3). Catalysed by pyruvate oxidase: spxB (G7058_05705).
* Acetyl phosphate => Acetate. Acetyl phosphate + H2O <=> Acetate + Orthophosphate (R00317, EC 3.6.1.7). Catalysed by acylphosphatase: G7058_10880.
* Acetyl-CoA + Formate <=> Pyruvate. Acetyl-CoA + Formate <=> CoA + Pyruvate (R00212, EC 2.3.1.54). Catalysed by formate C-acetyltransferase: pflB (G7058_01015).
* Acetyl-CoA => Acetoacetyl-CoA. 2 Acetyl-CoA <=> CoA + Acetoacetyl-CoA (R00238, EC 2.3.1.9). Catalysed by acetyl-CoA C-acetyltransferase: G7058_06425, G7058_07180, G7058_07650.
* Pyruvate => Oxaloacetate. ATP + Pyruvate + HCO3- <=> ADP + Orthophosphate + Oxaloacetate (R00344, EC 6.4.1.1). Catalysed by pyruvate carboxylase: G7058_10230.
* Acetyl-CoA => Malonyl-CoA. ATP + Acetyl-CoA + HCO3- <=> ADP + Orthophosphate + Malonyl-CoA (R00742, EC 6.4.1.2). Catalysed by acetyl-CoA carboxylase, biotin carboxylase subunit: G7058_00350; acetyl-CoA carboxylase carboxyl transferase subunit alpha: accA (G7058_00360); acetyl-CoA carboxylase carboxyl transferase subunit beta: G7058_00355; acetyl-CoA carboxylase biotin carboxyl carrier protein: accB (G7058_00340).
* Oxaloacetate <=> Phosphoenolpyruvate. ATP + Oxaloacetate <=> ADP + Phosphoenolpyruvate + CO2 (R00341, EC 4.1.1.49). Catalysed by phosphoenolpyruvate carboxykinase (ATP): G7058_11255.
* Phosphoenolpyruvate => Pyruvate. Nucleoside triphosphate + Pyruvate <=> NDP + Phosphoenolpyruvate (R02320, EC 2.7.1.40). Catalysed by pyruvate kinase: pyk.
* Oxaloacetate => Pyruvate. Oxaloacetate + 2 Sodium cation <=> Pyruvate + CO2 + 2 Sodium cation (R12212, EC 7.2.4.2). Catalysed by oxaloacetate decarboxylase (Na+ extruding) subunit alpha: G7058_02240, G7058_04035; carboxybiotin decarboxylase: G7058_02250, G7058_04020.
* (S)-Lactate <=> Pyruvate. (S)-Lactate + NAD+ <=> Pyruvate + NADH + H+ (R00703, EC 1.1.1.27). Catalysed by L-lactate dehydrogenase: G7058_08365.
* Acetaldehyde <=> Acetyl-CoA. Acetaldehyde + CoA + NAD+ <=> Acetyl-CoA + NADH + H+ (R00228, EC 1.2.1.10). Catalysed by acetaldehyde dehydrogenase / alcohol dehydrogenase: adhE (G7058_10735).
* Acetaldehyde <=> Acetate. Acetaldehyde + NAD+ + H2O <=> Acetate + NADH + H+ (R00710, EC 1.2.1.3). Catalysed by aldehyde dehydrogenase (NAD+): G7058_05455.
* Ethanol <=> Acetaldehyde. Ethanol + NAD+ <=> Acetaldehyde + NADH + H+ (R00754, EC 1.1.1.1). Catalysed by acetaldehyde dehydrogenase / alcohol dehydrogenase: adhE; alcohol dehydrogenase, propanol-preferring: adhP (G7058_00530).
* (R)-S-Lactoylglutathione => (R)-Lactate. (R)-S-Lactoylglutathione + H2O <=> Glutathione + (R)-Lactate (R01736, EC 3.1.2.6). Catalysed by hydroxyacylglutathione hydrolase: G7058_03705, G7058_07070, gloB (G7058_07640).
* (R)-S-Lactoylglutathione <=> Methylglyoxal. (R)-S-Lactoylglutathione <=> Glutathione + Methylglyoxal (R02530, EC 4.4.1.5). Catalysed by lactoylglutathione lyase: G7058_07385.

## Compounds on the reference map, across all species
Pyruvate; Acetyl-CoA; Acetate; Oxaloacetate; Succinate; Formate; Thiamin diphosphate; Phosphoenolpyruvate; Malonyl-CoA; Acetaldehyde; Fumarate; (S)-Malate; (S)-Lactate; Acetyl phosphate; (R)-Lactate; Acetoacetyl-CoA; (S)-Lactaldehyde; Ethanol; Methylglyoxal; (R)-Lactaldehyde; (R)-2-Hydroxybutane-1,2,4-tricarboxylate; (R)-2-Ethylmalate; alpha-Isopropylmalate; Acetylenedicarboxylate; (R)-S-Lactoylglutathione; 2-Hydroxyethylenedicarboxylate; 2-(alpha-Hydroxyethyl)thiamine diphosphate; Acetyl adenylate; 2-Propylmalate; Enzyme N6-(lipoyl)lysine; Enzyme N6-(dihydrolipoyl)lysine; [Dihydrolipoyllysine-residue acetyltransferase] S-acetyldihydrolipoyllysine

## Modules complete in this genome
* Phosphate acetyltransferase-acetate kinase pathway, acetyl-CoA => acetate (M00579)
* Pyruvate oxidation, pyruvate => acetyl-CoA (M00307)

## Related pathways
* Glycolysis / Gluconeogenesis; Citrate cycle (TCA cycle); Fatty acid biosynthesis; Alanine, aspartate and glutamate metabolism; Glycine, serine and threonine metabolism; Valine, leucine and isoleucine biosynthesis; Lysine biosynthesis; Glyoxylate and dicarboxylate metabolism; Propanoate metabolism; Butanoate metabolism; Nicotinate and nicotinamide metabolism
